Pathway: Pyruvate metabolism - Rothia dentocariosa
KEGG pathway rdn00620
Organism: Rothia dentocariosa (Prokaryotes > Bacteria > Actinomycetota > Rothia)
The steps and any description are KEGG's general ones. This genome's genes are matched to them by orthology.
Class: Metabolism > Carbohydrate metabolism

Pyruvate oxidation, pyruvate => acetyl-CoA (module M00307, complete in this genome)
1) Pyruvate + Thiamin diphosphate => 2-(alpha-Hydroxyethyl)thiamine diphosphate. Pyruvate + Thiamin diphosphate <=> 2-(alpha-Hydroxyethyl)thiamine diphosphate + CO2 (R00014, EC 1.2.4.1). Catalysed by pyruvate dehydrogenase E1 component: aceE (HMPREF0733_12159).
2) 2-(alpha-Hydroxyethyl)thiamine diphosphate + Enzyme N6-(lipoyl)lysine <=> [Dihydrolipoyllysine-residue acetyltransferase] S-acetyldihydrolipoyllysine + Thiamin diphosphate (R03270, EC 1.2.4.1). Catalysed by pyruvate dehydrogenase E1 component: aceE.
3) [Dihydrolipoyllysine-residue acetyltransferase] S-acetyldihydrolipoyllysine <=> Acetyl-CoA + Enzyme N6-(dihydrolipoyl)lysine. Acetyl-CoA + Enzyme N6-(dihydrolipoyl)lysine <=> CoA + [Dihydrolipoyllysine-residue acetyltransferase] S-acetyldihydrolipoyllysine (R02569, EC 2.3.1.12). Catalysed by pyruvate dehydrogenase E2 component (dihydrolipoyllysine-residue acetyltransferase): sucB (HMPREF0733_10006).
Alternative to steps 1-3: Pyruvate => Acetyl-CoA. Pyruvate + CoA + NAD+ <=> Acetyl-CoA + CO2 + NADH + H+ (R00209, EC 1.2.1.104). Catalysed by pyruvate dehydrogenase E1 component: aceE; dihydrolipoyl dehydrogenase: lpdA (HMPREF0733_10005); pyruvate dehydrogenase E2 component (dihydrolipoyllysine-residue acetyltransferase): sucB.
4) Enzyme N6-(dihydrolipoyl)lysine <=> Enzyme N6-(lipoyl)lysine. Enzyme N6-(dihydrolipoyl)lysine + NAD+ <=> Enzyme N6-(lipoyl)lysine + NADH + H+ (R07618, EC 1.8.1.4). Catalysed by dihydrolipoyl dehydrogenase: lpdA.

Phosphate acetyltransferase-acetate kinase pathway, acetyl-CoA => acetate (module M00579, complete in this genome)
1) Acetyl-CoA <=> Acetyl phosphate. Acetyl-CoA + Orthophosphate <=> CoA + Acetyl phosphate (R00230, EC 2.3.1.8). Catalysed by phosphate acetyltransferase: pta (HMPREF0733_10759).
2) Acetyl phosphate <=> Acetate. ATP + Acetate <=> ADP + Acetyl phosphate (R00315, EC 2.7.2.1). Catalysed by acetate kinase: ackA (HMPREF0733_10746).

Further reactions
Phosphoenolpyruvate => Pyruvate. ATP + Pyruvate <=> ADP + Phosphoenolpyruvate (R00200, EC 2.7.1.40). Catalysed by pyruvate kinase: pyk (HMPREF0733_11827).
Acetyl phosphate => Acetate. Acetyl phosphate + H2O <=> Acetate + Orthophosphate (R00317, EC 3.6.1.7). Catalysed by acylphosphatase: HMPREF0733_11146.
Acetate <=> Acetyl adenylate. ATP + Acetate <=> Diphosphate + Acetyl adenylate (R00316, EC 6.2.1.1). Catalysed by acetyl-CoA synthetase: HMPREF0733_11149.
Acetyl adenylate <=> Acetyl-CoA. Acetyl adenylate + CoA <=> AMP + Acetyl-CoA (R00236, EC 6.2.1.1). Catalysed by acetyl-CoA synthetase: HMPREF0733_11149.
Acetyl-CoA => Malonyl-CoA. ATP + Acetyl-CoA + HCO3- <=> ADP + Orthophosphate + Malonyl-CoA (R00742, EC 6.4.1.2). Catalysed by acetyl-CoA/propionyl-CoA/long-chain acyl-CoA carboxylase, biotin carboxylase, biotin carboxyl carrier protein: HMPREF0733_11485.
Acetyl-CoA => alpha-Isopropylmalate. alpha-Isopropylmalate + CoA <=> Acetyl-CoA + 3-Methyl-2-oxobutanoic acid + H2O (R01213, EC 2.3.3.13). Catalysed by 2-isopropylmalate synthase: leuA (HMPREF0733_11958).
(R)-Lactate => Pyruvate. (R)-Lactate + Acceptor <=> Pyruvate + Reduced acceptor (R00297, EC 1.1.99.6). Catalysed by D-lactate dehydrogenase: HMPREF0733_12035.
Phosphoenolpyruvate => Pyruvate. Nucleoside triphosphate + Pyruvate <=> NDP + Phosphoenolpyruvate (R02320, EC 2.7.1.40). Catalysed by pyruvate kinase: pyk.
Oxaloacetate <=> Phosphoenolpyruvate. GTP + Oxaloacetate <=> GDP + Phosphoenolpyruvate + CO2 (R00431, EC 4.1.1.32). Catalysed by phosphoenolpyruvate carboxykinase (GTP): HMPREF0733_11249.
Oxaloacetate <=> Phosphoenolpyruvate. ITP + Oxaloacetate <=> IDP + Phosphoenolpyruvate + CO2 (R00726, EC 4.1.1.32). Catalysed by phosphoenolpyruvate carboxykinase (GTP): HMPREF0733_11249.
(S)-Malate <=> Fumarate. (S)-Malate <=> Fumarate + H2O (R01082, EC 4.2.1.2). Catalysed by fumarate hydratase, class II: fumC (HMPREF0733_11390).
(S)-Malate <=> Oxaloacetate. (S)-Malate + FAD <=> Oxaloacetate + FADH2 (R01257, EC 1.1.5.4). Catalysed by malate dehydrogenase (quinone): mqo (HMPREF0733_12206).
(S)-Lactate <=> Pyruvate. (S)-Lactate + NAD+ <=> Pyruvate + NADH + H+ (R00703, EC 1.1.1.27). Catalysed by L-lactate dehydrogenase: HMPREF0733_11916.
Acetaldehyde <=> Acetate. Acetaldehyde + NAD+ + H2O <=> Acetate + NADH + H+ (R00710, EC 1.2.1.3). Catalysed by aldehyde dehydrogenase (NAD+): aldB (HMPREF0733_11439).
Ethanol <=> Acetaldehyde. Ethanol + NAD+ <=> Acetaldehyde + NADH + H+ (R00754, EC 1.1.1.1). Catalysed by alcohol dehydrogenase, propanol-preferring: adhP (HMPREF0733_11029).

Other genes on the map
HMPREF0733_11294: putative (S)-mandelate dehydrogenase [K29125; EC 1.1.5.15]

Modules complete in this genome
Phosphate acetyltransferase-acetate kinase pathway, acetyl-CoA => acetate (M00579)
Pyruvate oxidation, pyruvate => acetyl-CoA (M00307)
